Folate biosynthesis - Phenylobacterium parvum
KEGG pathway phb00790
Organism: Phenylobacterium parvum (Prokaryotes > Bacteria > Alphaproteobacteria > Phenylobacterium)
Genes are placed on KEGG's reference pathway by orthology. The organism may not use every step.
Only part of this genome's gene assignments is listed here.
Class: Metabolism > Metabolism of cofactors and vitamins

[PreQ1 biosynthesis, GTP => 7-Aminomethyl-7-deazaguanine (module M00988, complete in this genome)]
1) GTP => Formamidopyrimidine nucleoside triphosphate. Reaction R00428.
2) Formamidopyrimidine nucleoside triphosphate => 2,5-Diaminopyrimidine nucleoside triphosphate. Reaction R05046.
3) 2,5-Diaminopyrimidine nucleoside triphosphate => 2,5-Diamino-6-(5'-triphosphoryl-3',4'-trihydroxy-2'-oxopentyl)-amino-4-oxopyrimidine. Reaction R05048.
4) 2,5-Diamino-6-(5'-triphosphoryl-3',4'-trihydroxy-2'-oxopentyl)-amino-4-oxopyrimidine => 7,8-Dihydroneopterin 3'-triphosphate. Reaction R04639.
5) 7,8-Dihydroneopterin 3'-triphosphate => 6-Carboxy-5,6,7,8-tetrahydropterin. 7,8-Dihydroneopterin 3'-triphosphate + H2O <=> 6-Carboxy-5,6,7,8-tetrahydropterin + Acetaldehyde + Triphosphate (R09959, EC 4.1.2.50). Catalysed by 6-pyruvoyltetrahydropterin/6-carboxytetrahydropterin synthase: HYN04_10240.
6) 6-Carboxy-5,6,7,8-tetrahydropterin => 7-Carboxy-7-carbaguanine. 6-Carboxy-5,6,7,8-tetrahydropterin <=> 7-Carboxy-7-carbaguanine + Ammonia (R10002, EC 4.3.99.3). Catalysed by 7-carboxy-7-deazaguanine synthase: queE (HYN04_10235).
7) 7-Carboxy-7-carbaguanine => 7-Cyano-7-carbaguanine. 2 ATP + Ammonia + 7-Carboxy-7-carbaguanine <=> 2 AMP + 2 Diphosphate + 7-Cyano-7-carbaguanine (R09978, EC 6.3.4.20). Catalysed by 7-cyano-7-deazaguanine synthase: queC (HYN04_10230).
8) 7-Cyano-7-carbaguanine => 7-Aminomethyl-7-carbaguanine. 7-Aminomethyl-7-carbaguanine + 2 NADP+ <=> 7-Cyano-7-carbaguanine + 2 NADPH + 2 H+ (R07605, EC 1.7.1.13). Catalysed by 7-cyano-7-deazaguanine reductase: HYN04_09085.

[Further reactions]
- 7,8-Dihydroneopterin => 6-(Hydroxymethyl)-7,8-dihydropterin. 7,8-Dihydroneopterin <=> Glycolaldehyde + 6-(Hydroxymethyl)-7,8-dihydropterin (R03504, EC 4.1.2.25). Catalysed by 7,8-dihydroneopterin aldolase/epimerase/oxygenase: folB (HYN04_02730).
- 6-(Hydroxymethyl)-7,8-dihydropterin => 6-Hydroxymethyl-7,8-dihydropterin diphosphate. ATP + 6-(Hydroxymethyl)-7,8-dihydropterin <=> AMP + 6-Hydroxymethyl-7,8-dihydropterin diphosphate (R03503, EC 2.7.6.3). Catalysed by 2-amino-4-hydroxy-6-hydroxymethyldihydropteridine diphosphokinase: folK (HYN04_07535).
- 6-(Hydroxymethyl)-7,8-dihydropterin => Dihydropteroate. 6-(Hydroxymethyl)-7,8-dihydropterin + 4-Aminobenzoate <=> Dihydropteroate + H2O (R03066, EC 2.5.1.15). Catalysed by dihydropteroate synthase: folP (HYN04_10735).
- 6-Hydroxymethyl-7,8-dihydropterin diphosphate => Dihydropteroate. 6-Hydroxymethyl-7,8-dihydropterin diphosphate + 4-Aminobenzoate <=> Diphosphate + Dihydropteroate (R03067, EC 2.5.1.15). Catalysed by dihydropteroate synthase: folP.
- GTP => 2,5-Diamino-6-(5-phospho-D-ribosylamino)pyrimidin-4(3H)-one. GTP + 4 H2O <=> Formate + 2,5-Diamino-6-(5-phospho-D-ribosylamino)pyrimidin-4(3H)-one + 2 Orthophosphate (R00425, EC 3.5.4.25). Catalysed by 3,4-dihydroxy 2-butanone 4-phosphate synthase / GTP cyclohydrolase II: ribB (HYN04_10135).
- 7,8-Dihydroneopterin 3'-triphosphate => 6-Pyruvoyltetrahydropterin. 7,8-Dihydroneopterin 3'-triphosphate <=> 6-Pyruvoyltetrahydropterin + Triphosphate (R04286, EC 4.2.3.12). Catalysed by 6-pyruvoyltetrahydropterin/6-carboxytetrahydropterin synthase: HYN04_10240.
- (8S)-3',8-Cyclo-7,8-dihydroguanosine 5'-triphosphate => Precursor Z. (8S)-3',8-Cyclo-7,8-dihydroguanosine 5'-triphosphate + H2O <=> Precursor Z + Diphosphate (R11372, EC 4.6.1.17). Catalysed by cyclic pyranopterin monophosphate synthase: moaC (HYN04_00935).
- Precursor Z => Molybdopterin. Precursor Z + 2 Thiocarboxy-[sulfur-carrier protein] <=> Molybdopterin + 2 Sulfur-carrier protein (R09395, EC 2.8.1.12). Catalysed by molybdopterin synthase catalytic subunit: HYN04_00925.
- Molybdopterin => Adenylated molybdopterin. ATP + Molybdopterin <=> Diphosphate + Adenylated molybdopterin (R09726, EC 2.7.7.75). Catalysed by molybdopterin adenylyltransferase: moaB (HYN04_00930).
- 7,8-Dihydroneopterin => 7,8-Dihydroxanthopterin. 7,8-Dihydroneopterin + Oxygen <=> 7,8-Dihydroxanthopterin + Formate + Glycolaldehyde (R11037, EC 1.13.11.81). Catalysed by 7,8-dihydroneopterin aldolase/epimerase/oxygenase: folB.
- 7,8-Dihydroneopterin <=> 7,8-Dihydromonapterin (R11073, EC 5.1.99.8). Catalysed by 7,8-dihydroneopterin aldolase/epimerase/oxygenase: folB.

[Modules complete in this genome]
- PreQ1 biosynthesis, GTP => 7-Aminomethyl-7-deazaguanine (M00988)
